Novobiocin biosynthesis - Acetobacter vaccinii
KEGG pathway acek00401
Organism: Acetobacter vaccinii (Prokaryotes > Bacteria > Alphaproteobacteria > Acetobacter)
Projected from a reference pathway through KEGG orthologs, so not all of it need apply to this organism.
Only part of this genome's gene assignments is listed here.
Class: Metabolism > Biosynthesis of other secondary metabolites

[Reactions]
L-Tyrosine <=> 3-(4-Hydroxyphenyl)pyruvate. L-Tyrosine + 2-Oxoglutarate <=> 3-(4-Hydroxyphenyl)pyruvate + L-Glutamate (R00734, EC 2.6.1.1, 2.6.1.9). Catalysed by aspartate aminotransferase: FLP30_08120, FLP30_08125; histidinol-phosphate aminotransferase: FLP30_07675.
Prephenate => 3-(4-Hydroxyphenyl)pyruvate. Prephenate + NAD+ <=> 3-(4-Hydroxyphenyl)pyruvate + CO2 + NADH + H+ (R01728, EC 1.3.1.12). Catalysed by cyclohexadieny/prephenate dehydrogenase: FLP30_07035.
